Purine metabolism - Anaerostipes rhamnosivorans
KEGG pathway arf00230
Organism: Anaerostipes rhamnosivorans (Prokaryotes > Bacteria > Clostridia > Anaerostipes)
The steps and any description are KEGG's general ones. This genome's genes are matched to them by orthology.
Class: Metabolism > Nucleotide metabolism

De novo purine biosynthesis, PRPP + glutamine => IMP (module M00048, partly present):
1. 5-Phospho-alpha-D-ribose 1-diphosphate + L-Glutamine => 5-Phosphoribosylamine. 5-Phosphoribosylamine + Diphosphate + L-Glutamate <=> L-Glutamine + 5-Phospho-alpha-D-ribose 1-diphosphate + H2O (R01072, EC 2.4.2.14). Catalysed by amidophosphoribosyltransferase: AR1Y2_0196, AR1Y2_0745.
2. 5-Phosphoribosylamine => 5'-Phosphoribosylglycinamide. ATP + 5-Phosphoribosylamine + Glycine <=> ADP + Orthophosphate + 5'-Phosphoribosylglycinamide (R04144, EC 6.3.4.13). Catalysed by phosphoribosylamine---glycine ligase: AR1Y2_2578.
3. 5'-Phosphoribosylglycinamide => 5'-Phosphoribosyl-N-formylglycinamide. 10-Formyltetrahydrofolate + 5'-Phosphoribosylglycinamide <=> Tetrahydrofolate + 5'-Phosphoribosyl-N-formylglycinamide (R04325, EC 2.1.2.2). Catalysed by phosphoribosylglycinamide formyltransferase 1: AR1Y2_2579.
4. 5'-Phosphoribosyl-N-formylglycinamide => 2-(Formamido)-N1-(5'-phosphoribosyl)acetamidine. ATP + 5'-Phosphoribosyl-N-formylglycinamide + L-Glutamine + H2O <=> ADP + Orthophosphate + 2-(Formamido)-N1-(5'-phosphoribosyl)acetamidine + L-Glutamate (R04463, EC 6.3.5.3). Catalysed by phosphoribosylformylglycinamidine synthase: AR1Y2_1083.
5. 2-(Formamido)-N1-(5'-phosphoribosyl)acetamidine => Aminoimidazole ribotide. ATP + 2-(Formamido)-N1-(5'-phosphoribosyl)acetamidine <=> ADP + Orthophosphate + Aminoimidazole ribotide (R04208, EC 6.3.3.1). Catalysed by phosphoribosylformylglycinamidine cyclo-ligase: AR1Y2_2580.
6. Aminoimidazole ribotide => 5-Carboxyamino-1-(5-phospho-D-ribosyl)imidazole. Reaction R07404. No gene is listed for this step.
7. 5-Carboxyamino-1-(5-phospho-D-ribosyl)imidazole <=> 1-(5-Phospho-D-ribosyl)-5-amino-4-imidazolecarboxylate (R07405, EC 5.4.99.18). Catalysed by 5-(carboxyamino)imidazole ribonucleotide mutase: AR1Y2_2582.
8. 1-(5-Phospho-D-ribosyl)-5-amino-4-imidazolecarboxylate <=> 1-(5'-Phosphoribosyl)-5-amino-4-(N-succinocarboxamide)-imidazole. ATP + 1-(5-Phospho-D-ribosyl)-5-amino-4-imidazolecarboxylate + L-Aspartate <=> ADP + Orthophosphate + 1-(5'-Phosphoribosyl)-5-amino-4-(N-succinocarboxamide)-imidazole (R04591, EC 6.3.2.6). Catalysed by phosphoribosylaminoimidazole-succinocarboxamide synthase: AR1Y2_0744.
9. 1-(5'-Phosphoribosyl)-5-amino-4-(N-succinocarboxamide)-imidazole <=> 1-(5'-Phosphoribosyl)-5-amino-4-imidazolecarboxamide. 1-(5'-Phosphoribosyl)-5-amino-4-(N-succinocarboxamide)-imidazole <=> Fumarate + 1-(5'-Phosphoribosyl)-5-amino-4-imidazolecarboxamide (R04559, EC 4.3.2.2). Catalysed by adenylosuccinate lyase: AR1Y2_0746.
10. 1-(5'-Phosphoribosyl)-5-amino-4-imidazolecarboxamide => 1-(5'-Phosphoribosyl)-5-formamido-4-imidazolecarboxamide. 10-Formyltetrahydrofolate + 1-(5'-Phosphoribosyl)-5-amino-4-imidazolecarboxamide <=> Tetrahydrofolate + 1-(5'-Phosphoribosyl)-5-formamido-4-imidazolecarboxamide (R04560, EC 2.1.2.3). Catalysed by phosphoribosylaminoimidazolecarboxamide formyltransferase / IMP cyclohydrolase: AR1Y2_2618.
11. 1-(5'-Phosphoribosyl)-5-formamido-4-imidazolecarboxamide <=> IMP. IMP + H2O <=> 1-(5'-Phosphoribosyl)-5-formamido-4-imidazolecarboxamide (R01127, EC 3.5.4.10). Catalysed by phosphoribosylaminoimidazolecarboxamide formyltransferase / IMP cyclohydrolase: AR1Y2_2618; IMP cyclohydrolase: AR1Y2_2619.

Guanine ribonucleotide biosynthesis, IMP => GDP,GTP (module M00050, partly present):
1. IMP => Xanthosine 5'-phosphate. IMP + NAD+ + H2O <=> Xanthosine 5'-phosphate + NADH + H+ (R01130, EC 1.1.1.205). Catalysed by IMP dehydrogenase: AR1Y2_2564.
2. Xanthosine 5'-phosphate => GMP. ATP + Xanthosine 5'-phosphate + Ammonia <=> AMP + Diphosphate + GMP (R01230, EC 6.3.5.2). Catalysed by GMP synthase (glutamine-hydrolysing): AR1Y2_0183. Alternatively: ATP + Xanthosine 5'-phosphate + L-Glutamine + H2O <=> AMP + Diphosphate + GMP + L-Glutamate (R01231, EC 6.3.5.2). Catalysed by GMP synthase (glutamine-hydrolysing): AR1Y2_0183.
3. GMP <=> GDP. ATP + GMP <=> ADP + GDP (R00332, EC 2.7.4.8). Catalysed by guanylate kinase: AR1Y2_1392.
4. GDP <=> GTP. Reaction R00330. No gene is listed for this step.

Adenine ribonucleotide degradation, AMP => Urate (module M00958, partly present):
1. AMP => IMP. Reaction R00181. No gene is listed for this step.
2. IMP => Inosine. Reaction R01126. No gene is listed for this step.
3. From the substrate of step 1: AMP => Adenosine. Reaction R00183. No gene is listed for this step.
4. Adenosine => Inosine. Adenosine + H2O <=> Inosine + Ammonia (R01560, EC 3.5.4.4). Catalysed by purine-nucleoside/S-methyl-5'-thioadenosine phosphorylase / adenosine deaminase: AR1Y2_1372.
5. Inosine <=> Hypoxanthine. Inosine + Orthophosphate <=> Hypoxanthine + alpha-D-Ribose 1-phosphate (R01863, EC 2.4.2.1). Catalysed by purine-nucleoside phosphorylase: AR1Y2_1829; purine-nucleoside/S-methyl-5'-thioadenosine phosphorylase / adenosine deaminase: AR1Y2_1372.
6. Hypoxanthine => Xanthine. Hypoxanthine + NAD+ + H2O <=> Xanthine + NADH + H+ (R01768, EC 1.17.1.4). Catalysed by xanthine dehydrogenase molybdenum-binding subunit: AR1Y2_2776; xanthine dehydrogenase FAD-binding subunit: AR1Y2_2777; xanthine dehydrogenase iron-sulfur-binding subunit: AR1Y2_2778.
7. Xanthine => Urate. Xanthine + NAD+ + H2O <=> Urate + NADH + H+ (R02103, EC 1.17.1.4). Catalysed by xanthine dehydrogenase molybdenum-binding subunit: AR1Y2_2776; xanthine dehydrogenase FAD-binding subunit: AR1Y2_2777; xanthine dehydrogenase iron-sulfur-binding subunit: AR1Y2_2778.

Adenine ribonucleotide biosynthesis, IMP => ADP,ATP (module M00049, partly present):
1. IMP => N6-(1,2-Dicarboxyethyl)-AMP. GTP + IMP + L-Aspartate <=> GDP + Orthophosphate + N6-(1,2-Dicarboxyethyl)-AMP (R01135, EC 6.3.4.4). Catalysed by adenylosuccinate synthase: AR1Y2_0775.
2. N6-(1,2-Dicarboxyethyl)-AMP => AMP. N6-(1,2-Dicarboxyethyl)-AMP <=> Fumarate + AMP (R01083, EC 4.3.2.2). Catalysed by adenylosuccinate lyase: AR1Y2_0746.
3. AMP <=> ADP. ATP + AMP <=> 2 ADP (R00127, EC 2.7.4.3). Catalysed by adenylate kinase: AR1Y2_3204.
4. ADP <=> ATP. Reaction R00331. No gene is listed for this step.

Guanine ribonucleotide degradation, GMP => Urate (module M00959, partly present):
1. GMP => Guanosine. Reaction R01227. No gene is listed for this step.
2. Guanosine <=> Guanine. Guanosine + Orthophosphate <=> Guanine + alpha-D-Ribose 1-phosphate (R02147, EC 2.4.2.1). Catalysed by purine-nucleoside phosphorylase: AR1Y2_1829; purine-nucleoside/S-methyl-5'-thioadenosine phosphorylase / adenosine deaminase: AR1Y2_1372.
3. Guanine => Xanthine. Guanine + H2O <=> Xanthine + Ammonia (R01676, EC 3.5.4.3). Catalysed by guanine deaminase: AR1Y2_1221.
4. Xanthine => Urate. Reaction R02103 (AR1Y2_2776, AR1Y2_2777, AR1Y2_2778), as in step 7 of module M00958.

Further reactions:
- D-Ribose 5-phosphate => 5-Phospho-alpha-D-ribose 1-diphosphate. ATP + D-Ribose 5-phosphate <=> AMP + 5-Phospho-alpha-D-ribose 1-diphosphate (R01049, EC 2.7.6.1). Catalysed by ribose-phosphate pyrophosphokinase: AR1Y2_0065.
- Adenine => Hypoxanthine. Adenine + H2O <=> Hypoxanthine + Ammonia (R01244, EC 3.5.4.2). Catalysed by adenine deaminase: AR1Y2_0631, AR1Y2_3320.
- Hypoxanthine => IMP. IMP + Diphosphate <=> Hypoxanthine + 5-Phospho-alpha-D-ribose 1-diphosphate (R01132, EC 2.4.2.8). Catalysed by hypoxanthine phosphoribosyltransferase: AR1Y2_0395.
- Adenine <=> Deoxyadenosine. Deoxyadenosine + Orthophosphate <=> Adenine + 2-Deoxy-D-ribose 1-phosphate (R02557, EC 2.4.2.1). Catalysed by purine-nucleoside phosphorylase: AR1Y2_1829.
- dAMP <=> dADP. ATP + dAMP <=> ADP + dADP (R01547, EC 2.7.4.3). Catalysed by adenylate kinase: AR1Y2_3204.
- Deoxyinosine <=> Hypoxanthine. Deoxyinosine + Orthophosphate <=> Hypoxanthine + 2-Deoxy-D-ribose 1-phosphate (R02748, EC 2.4.2.1). Catalysed by purine-nucleoside phosphorylase: AR1Y2_1829.
- Adenosine <=> Adenine. Adenosine + Orthophosphate <=> Adenine + alpha-D-Ribose 1-phosphate (R01561, EC 2.4.2.1). Catalysed by purine-nucleoside phosphorylase: AR1Y2_1829; purine-nucleoside/S-methyl-5'-thioadenosine phosphorylase / adenosine deaminase: AR1Y2_1372.
- Xanthine => Xanthosine 5'-phosphate. Xanthosine 5'-phosphate + Diphosphate <=> Xanthine + 5-Phospho-alpha-D-ribose 1-diphosphate (R02142, EC 2.4.2.22, 2.4.2.8). Catalysed by hypoxanthine phosphoribosyltransferase: AR1Y2_0395; xanthine phosphoribosyltransferase: AR1Y2_0182.
- Xanthosine <=> Xanthine. Xanthosine + Orthophosphate <=> Xanthine + alpha-D-Ribose 1-phosphate (R02297, EC 2.4.2.1). Catalysed by purine-nucleoside phosphorylase: AR1Y2_1829.
- Carbamoyl phosphate => HCO3- + Ammonia. ATP + Ammonia + HCO3- <=> ADP + Carbamoyl phosphate + H2O (R00150, EC 2.7.2.2). Catalysed by carbamate kinase: AR1Y2_2481.
- ADP => dADP. dADP + Thioredoxin disulfide + H2O <=> Thioredoxin + ADP (R02017, EC 1.17.4.1). Catalysed by ribonucleoside-diphosphate reductase alpha chain: AR1Y2_3313; ribonucleoside-diphosphate reductase beta chain: AR1Y2_3314.
- ATP => AMP. ATP + H2O <=> AMP + Diphosphate (R00087, EC 3.6.1.9). Catalysed by nucleoside triphosphate diphosphatase: AR1Y2_0359.
- ATP => 3',5'-Cyclic AMP. ATP <=> 3',5'-Cyclic AMP + Diphosphate (R00089, EC 4.6.1.1). Catalysed by adenylate cyclase: AR1Y2_0336.
- 3',5'-Cyclic AMP => AMP. 3',5'-Cyclic AMP + H2O <=> AMP (R00191, EC 3.1.4.53). Catalysed by 3',5'-cyclic-AMP phosphodiesterase: AR1Y2_3074.
- ATP => dATP. ATP + Formate <=> dATP + CO2 + H2O (R11634, EC 1.1.98.6). Catalysed by ribonucleoside-triphosphate reductase (formate): AR1Y2_1620, AR1Y2_3189, AR1Y2_3486.
- Guanine => GMP. GMP + Diphosphate <=> Guanine + 5-Phospho-alpha-D-ribose 1-diphosphate (R01229, EC 2.4.2.22, 2.4.2.8). Catalysed by hypoxanthine phosphoribosyltransferase: AR1Y2_0395; xanthine phosphoribosyltransferase: AR1Y2_0182.
- GDP => dGDP. dGDP + Thioredoxin disulfide + H2O <=> GDP + Thioredoxin (R02019, EC 1.17.4.1). Catalysed by ribonucleoside-diphosphate reductase alpha chain: AR1Y2_3313; ribonucleoside-diphosphate reductase beta chain: AR1Y2_3314.
- dGTP => dGMP. dGTP + H2O <=> dGMP + Diphosphate (R01855, EC 3.6.1.-). Catalysed by XTP/dITP diphosphohydrolase: AR1Y2_0618.
- dGMP <=> dGDP. ATP + dGMP <=> ADP + dGDP (R02090, EC 2.7.4.8). Catalysed by guanylate kinase: AR1Y2_1392.
- N6-Succino-2-amino-2'-deoxyadenylate => dZMP. N6-Succino-2-amino-2'-deoxyadenylate <=> dZMP + Fumarate (R12851, EC 4.3.2.2). Catalysed by adenylosuccinate lyase: AR1Y2_0746.
- dZMP => dZDP. dZMP + ATP <=> dZDP + ADP (R12852, EC 2.7.4.8). Catalysed by guanylate kinase: AR1Y2_1392.
- Deoxyguanosine <=> Guanine. Deoxyguanosine + Orthophosphate <=> Guanine + 2-Deoxy-D-ribose 1-phosphate (R01969, EC 2.4.2.1). Catalysed by purine-nucleoside phosphorylase: AR1Y2_1829.
- dGTP => Deoxyguanosine. dGTP + H2O <=> Deoxyguanosine + Triphosphate (R01856, EC 3.1.5.1). Catalysed by dGTPase: AR1Y2_1396, AR1Y2_2557.
- GTP => GMP. GTP + H2O <=> GMP + Diphosphate (R00426, EC 3.6.1.9). Catalysed by nucleoside triphosphate diphosphatase: AR1Y2_0359.
- GTP => Guanosine 3'-diphosphate 5'-triphosphate. ATP + GTP <=> AMP + Guanosine 3'-diphosphate 5'-triphosphate (R00429, EC 2.7.6.5). Catalysed by GTP diphosphokinase / guanosine-3',5'-bis(diphosphate) 3'-diphosphatase: AR1Y2_1986; GTP pyrophosphokinase: AR1Y2_0057, AR1Y2_1384.
- Guanosine 3',5'-bis(diphosphate) <=> GDP. Guanosine 3',5'-bis(diphosphate) + H2O <=> GDP + Diphosphate (R00336, EC 3.1.7.2). Catalysed by GTP diphosphokinase / guanosine-3',5'-bis(diphosphate) 3'-diphosphatase: AR1Y2_1986.
- GTP => 3',5'-Cyclic GMP. GTP <=> 3',5'-Cyclic GMP + Diphosphate (R00434, EC 4.6.1.1). Catalysed by adenylate cyclase: AR1Y2_0336.
- GTP => dGTP. GTP + Formate <=> dGTP + CO2 + H2O (R11633, EC 1.1.98.6). Catalysed by ribonucleoside-triphosphate reductase (formate): AR1Y2_1620, AR1Y2_3189, AR1Y2_3486.
- ITP => IMP. ITP + H2O <=> IMP + Diphosphate (R00720, EC 3.6.1.66). Catalysed by XTP/dITP diphosphohydrolase: AR1Y2_0618; nucleoside triphosphate diphosphatase: AR1Y2_0359.
- ADP-ribose => D-Ribose 5-phosphate. ADP-ribose + H2O <=> AMP + D-Ribose 5-phosphate (R01054, EC 3.6.1.13, 3.6.1.-). Catalysed by ADP-ribose diphosphatase: AR1Y2_0894, AR1Y2_1532.
- alpha-D-Ribose 1-phosphate <=> D-Ribose 5-phosphate (R01057, EC 5.4.2.2, 5.4.2.7). Catalysed by phosphoglucomutase: AR1Y2_3502; phosphopentomutase: AR1Y2_1617.
- XTP => Xanthosine 5'-phosphate. XTP + H2O <=> Xanthosine 5'-phosphate + Diphosphate (R02720, EC 3.6.1.66). Catalysed by XTP/dITP diphosphohydrolase: AR1Y2_0618.
- dITP => 2'-Deoxyinosine 5'-phosphate. dITP + H2O <=> 2'-Deoxyinosine 5'-phosphate + Diphosphate (R03531, EC 3.6.1.66). Catalysed by XTP/dITP diphosphohydrolase: AR1Y2_0618.

Modules complete in this genome:
- PRPP biosynthesis, ribose-5P => PRPP (M00005)
